EMBL GEMs Aureimonas ureilytica NS365: PHAs Metabolism
Organism: Aureimonas ureilytica NS365
14 reactions and 1 gene.
The model file names no subsystems; reactions are grouped by the subsystem or pathway that their identifiers have in BiGG, VMH, KEGG or MetaCyc, so a group may be only a fragment of its pathway.

- CoA + C10:0-Medium-chain length Polyhydroxyalkanoate. -> (R)-Hydroxydecanoyl-CoA + Medium-chain length Polyhydroxyalkanoate growing. in the cytosol. DPHAPC100, no gene assigned.
- (R)-Hydroxydecanoyl-CoA + Medium-chain length Polyhydroxyalkanoate growing. -> CoA + C10:0-Medium-chain length Polyhydroxyalkanoate. in the cytosol. PHAPC100, encoded by WP_058602114.1.
- (R)-3-Hydroxydodecanoyl-CoA + Medium-chain length Polyhydroxyalkanoate growing. -> CoA + C12:0-Medium-chain length Polyhydroxyalkanoate. in the cytosol. PHAPC120, encoded by WP_058602114.1.
- CoA + C12:0-Medium-chain length Polyhydroxyalkanoate. -> (R)-3-Hydroxydodecanoyl-CoA + Medium-chain length Polyhydroxyalkanoate growing. in the cytosol. DPHAPC120, no gene assigned.
- (R)-Hydroxydodecanoyl-5-en-CoA + Medium-chain length Polyhydroxyalkanoate growing. -> CoA + C12:1-Medium-chain length Polyhydroxyalkanoate. in the cytosol. PHAPC121, encoded by WP_058602114.1.
- CoA + C12:1-Medium-chain length Polyhydroxyalkanoate. -> (R)-Hydroxydodecanoyl-5-en-CoA + Medium-chain length Polyhydroxyalkanoate growing. in the cytosol. DPHAPC121, no gene assigned.
- (R)-3-hydroxytetradecanoyl-coa + Medium-chain length Polyhydroxyalkanoate growing. -> CoA + C14:0-Medium-chain length Polyhydroxyalkanoate. in the cytosol. PHAPC140, encoded by WP_058602114.1.
- CoA + C14:0-Medium-chain length Polyhydroxyalkanoate. -> (R)-3-hydroxytetradecanoyl-coa + Medium-chain length Polyhydroxyalkanoate growing. in the cytosol. DPHAPC140, no gene assigned.
- (R)-3-hydroxy-cis-myristol-7-eoyl-CoA + Medium-chain length Polyhydroxyalkanoate growing. -> CoA + C14:1-Medium-chain length Polyhydroxyalkanoate. in the cytosol. PHAPC141, encoded by WP_058602114.1.
- CoA + C14:1-Medium-chain length Polyhydroxyalkanoate. -> (R)-3-hydroxy-cis-myristol-7-eoyl-CoA + Medium-chain length Polyhydroxyalkanoate growing. in the cytosol. DPHAPC141, no gene assigned.
- (R)-Hydroxyhexanoyl-CoA + Medium-chain length Polyhydroxyalkanoate growing. -> CoA + C6:0-Medium-chain length Polyhydroxyalkanoate in the cytosol. PHAPC60, encoded by WP_058602114.1.
- CoA + C6:0-Medium-chain length Polyhydroxyalkanoate -> (R)-Hydroxyhexanoyl-CoA + Medium-chain length Polyhydroxyalkanoate growing. in the cytosol. DPHAPC60, no gene assigned.
- (R)-Hydroxyoctanoyl-CoA + Medium-chain length Polyhydroxyalkanoate growing. -> CoA + C8:0-Medium-chain length Polyhydroxyalkanoate. in the cytosol. PHAPC80, encoded by WP_058602114.1.
- CoA + C8:0-Medium-chain length Polyhydroxyalkanoate. -> (R)-Hydroxyoctanoyl-CoA + Medium-chain length Polyhydroxyalkanoate growing. in the cytosol. DPHAPC80, no gene assigned.